Organism: Ottowia oryzae. Proteins placed by automatic annotation (unreviewed entries).

Other members. Genes: fahA (C6570_04075, A0A2S0MCL9), fahA (C6570_15220, A0A2S0MHR1)

Pathway: L-phenylalanine degradation (amino-acid degradation) in Ottowia oryzae.
